EMBL GEMs Devosia riboflavina IFO13584: Lysine metabolism
Organism: Devosia riboflavina IFO13584
16 reactions and 8 genes.
The model file names no subsystems; reactions are grouped by the subsystem or pathway that their identifiers have in BiGG, VMH, KEGG or MetaCyc, so a group may be only a fragment of its pathway.

1. Lysine oxygenase, EC 1.13.12.2
   L-Lysine + O2 → CO2 + H+ + H2O + 5-Aminopentanamide  (cytosol)

2. APENTAMAH, EC 3.5.1.30
   H2O + 5-Aminopentanamide → 5-Aminopentanoate + Ammonia  (cytosol)

3. 5-aminopentanoate:2-oxoglutarate aminotransferase, EC 2.6.1.48
   2-Oxoglutarate + 5-Aminopentanoate ⇌ L-Glutamate + 5-Oxopentanoate  (cytosol)

4. 2 aminoadipate transaminase, EC 2.6.1.39
   L-Glutamate + 2 Oxoadipate ⇌ 2-Oxoglutarate + L 2 Aminoadipate  (cytosol)

5. D Lysine2 oxoglutarate aminotransferase
   2-Oxoglutarate + D-Lysine ⇌ D-Glutamate + 6-Amino-2-oxohexanoate  (cytosol)

6. PPD2CSPp spontaneous cyclization reaction
   6-Amino-2-oxohexanoate ⇌ H2O + Delta1-Piperideine-2-carboxylate  (cytosol)

7. L PipecolateNADP 2 oxidoreductase, EC 1.5.1.21
   H+ + NADPH + Delta1-Piperideine-2-carboxylate → NADP+ + L-Pipecolate  (cytosol)
   Genes: WP_051960071.1

8. L Pipecolateoxygen 1 6 oxidoreductase, EC 1.5.3.7
   O2 + L-Pipecolate → H+ + Hydrogen peroxide + 2,3,4,5-Tetrahydropyridine-2-carboxylate  (cytosol)
   Genes: WP_035082268.1

9. AAPSAS, EC 1.2.1.31, 1.4.1.18
   H+ + H2O + 2,3,4,5-Tetrahydropyridine-2-carboxylate ⇌ L 2 Aminoadipate 6 semialdehyde  (cytosol)

10. L-aminoadipate-semialdehyde dehydrogenase (NADH), EC 1.2.1.31
   H2O + NAD+ + L 2 Aminoadipate 6 semialdehyde → 2 H+ + NADH + L 2 Aminoadipate  (cytosol)

11. Glutarate-semialdehyde:NAD+ oxidoreductase, EC 1.2.1.20
   H2O + NAD+ + 5-Oxopentanoate → 2 H+ + NADH + Glutarate  (cytosol)
   Genes: WP_035079647.1 or WP_035079736.1 or WP_035087182.1

12. Glutaryl-CoA synthetase, EC 6.2.1.6
   ATP + CoA + Glutarate → ADP + Phosphate + Glutaryl-CoA  (cytosol)
   Genes: WP_035084097.1

13. Glutaryl-CoA dehydrogenase (citosol), EC 1.3.99.7
   FAD + H+ + Glutaryl-CoA → Crotonoyl-CoA + CO2 + FADH2  (cytosol)

14. Lysine racemase, EC 5.1.1.9
   L-Lysine ⇌ D-Lysine  (cytosol)

15. 2 Oxoadipatelipoamde 2 oxidoreductase decarboxylating and acceptor succinylating, EC 1.2.4.2
   H+ + 2 Oxoadipate + Lipoamide → CO2 + S-Glutaryldihydrolipoamide  (cytosol)
   Genes: WP_035084094.1

16. Glutaryl CoAdihydrolipoamide S succinyltransferase, EC 2.3.1.61
   CoA + S-Glutaryldihydrolipoamide → Dihydrolipoamide + Glutaryl-CoA  (cytosol)
   Genes: WP_035084095.1